Organism: Mus musculus (translated from human by orthology)
Evidence: text mining, prediction, high-throughput screens or automatic expansion of pathway diagrams; not curated as such by hand

Text-mined or predicted regulation:
Phosphorylation at Ser194 by Ripk2 [PhosphoNetworks]; Stk33 [PhosphoNetworks]

Target: Crk
Identifier: Q8JZR2